S-adenosyl-L-methionine biosynthesis in Aspergillus felis

Class: Amino-acid biosynthesis. Proteins placed by automatic annotation (unreviewed entries).

Sub-pathway: S-adenosyl-L-methionine from L-methionine
Step 1 of 1: methionine adenosyltransferase (EC 2.5.1.6). Genes: CNMCM7691_000619 (A0A8H6R0T8)
  L-methionine + ATP + H2O = S-adenosyl-L-methionine + phosphate + diphosphate [RHEA:21080]

Not placed at a step:
Other members. Genes: CNMCM7691_006296 (A0A8H6QPR9)
